Organism: Tessaracoccus flavus. Proteins placed by automatic annotation (unreviewed entries).

Sub-pathway: L-leucine from 3-methyl-2-oxobutanoate
Step 1 of 4: 2-isopropylmalate synthase (EC 2.3.3.13). Genes: leuA (RPIT_05035, A0A1Q2CDS6)
  3-methyl-2-oxobutanoate + acetyl-CoA + H2O = (2S)-2-isopropylmalate + CoA + H(+) [RHEA:21524]
Step 2 of 4: 3-isopropylmalate dehydratase (EC 4.2.1.33). Genes: leuC (RPIT_07905, A0A1Q2CF44), leuD (RPIT_07900, A0A1Q2CF55)
  (2R,3S)-3-isopropylmalate = (2S)-2-isopropylmalate [RHEA:32287]
Step 4 of 4: branched-chain-amino-acid transaminase (EC 2.6.1.42). Genes: RPIT_14255 (A0A1Q2CIC2)
  L-isoleucine + 2-oxoglutarate = (S)-3-methyl-2-oxopentanoate + L-glutamate [RHEA:24801]
  L-leucine + 2-oxoglutarate = 4-methyl-2-oxopentanoate + L-glutamate [RHEA:18321]
  L-valine + 2-oxoglutarate = 3-methyl-2-oxobutanoate + L-glutamate [RHEA:24813]
Step 4 of 4: branched-chain-amino-acid transaminase (EC 2.6.1.42). Genes: RPIT_05675 (A0A1Q2CE35)
  L-isoleucine + 2-oxoglutarate = (S)-3-methyl-2-oxopentanoate + L-glutamate [RHEA:24801]
  L-valine + 2-oxoglutarate = 3-methyl-2-oxobutanoate + L-glutamate [RHEA:24813]
  L-leucine + 2-oxoglutarate = 4-methyl-2-oxopentanoate + L-glutamate [RHEA:18321]

Pathway: L-leucine biosynthesis (amino-acid biosynthesis) in Tessaracoccus flavus.
